C4BPS
Organism: Gallus gallus

Receptors in cell-cell communication lists:
CD40: listed by ConnectomeDB2025; inferred from the human pair; PMID 12818164
LRP1 (Low-density lipoprotein receptor-related protein 1): listed by ConnectomeDB2025; inferred from the human pair; PMID 11705989